Organism: Streptomyces spongiae. Proteins placed by automatic annotation (unreviewed entries).

Sub-pathway: CO(2) and NH(3) from urea (urease route)
Step 1 of 1: urease (EC 3.5.1.5). Genes: ureA (FNH08_00895, A0A5N8X9E0), ureC (FNH08_00885, A0A5N8X9J4), ureB (FNH08_00890, A0A5N8XB86)
  urea + 2 H2O + H(+) = hydrogencarbonate + 2 NH4(+) [RHEA:20557]

Pathway: urea degradation (nitrogen metabolism) in Streptomyces spongiae.
